Carbon fixation in photosynthetic organisms - Acinetobacter haemolyticus
KEGG pathway ahl00710
Organism: Acinetobacter haemolyticus (Prokaryotes > Bacteria > other Gammaproteobacteria > Acinetobacter)
Projected from a reference pathway through KEGG orthologs, so not all of it need apply to this organism.
Class: Metabolism > Energy metabolism

CAM (Crassulacean acid metabolism), dark (module M00168, complete in this genome):
(1) Phosphoenolpyruvate + CO2 => Oxaloacetate. Orthophosphate + Oxaloacetate <=> H2O + Phosphoenolpyruvate + CO2 (R00345, EC 4.1.1.31). Catalysed by phosphoenolpyruvate carboxylase: AHTJS_00180.
(2) Oxaloacetate => (S)-Malate. (S)-Malate + NAD+ <=> Oxaloacetate + NADH + H+ (R00342, EC 1.1.1.37). Catalysed by malate dehydrogenase: AHTJS_14070.

Reductive pentose phosphate cycle (Calvin cycle) (module M00165, partly present):
(1) CO2 + D-Ribulose 1,5-bisphosphate => 3-Phospho-D-glycerate. Reaction R00024. No gene is listed for this step.
(2) 3-Phospho-D-glycerate => 3-Phospho-D-glyceroyl phosphate. ATP + 3-Phospho-D-glycerate <=> ADP + 3-Phospho-D-glyceroyl phosphate (R01512, EC 2.7.2.3). Catalysed by phosphoglycerate kinase: AHTJS_06880.
(3) 3-Phospho-D-glyceroyl phosphate => D-Glyceraldehyde 3-phosphate. D-Glyceraldehyde 3-phosphate + Orthophosphate + NAD+ <=> 3-Phospho-D-glyceroyl phosphate + NADH + H+ (R01061, EC 1.2.1.12). Catalysed by glyceraldehyde 3-phosphate dehydrogenase (phosphorylating): AHTJS_09905.
(4) D-Glyceraldehyde 3-phosphate <=> Glycerone phosphate (R01015, EC 5.3.1.1). Catalysed by triosephosphate isomerase (TIM): AHTJS_14845.
(5) D-Glyceraldehyde 3-phosphate + Glycerone phosphate => D-Fructose 1,6-bisphosphate. D-Fructose 1,6-bisphosphate <=> Glycerone phosphate + D-Glyceraldehyde 3-phosphate (R01068, EC 4.1.2.13). Catalysed by fructose-bisphosphate aldolase, class II: AHTJS_08770.
(6) D-Fructose 1,6-bisphosphate => D-Fructose 6-phosphate. D-Fructose 1,6-bisphosphate + H2O <=> D-Fructose 6-phosphate + Orthophosphate (R00762, EC 3.1.3.11). Catalysed by fructose-1,6-bisphosphatase I: AHTJS_04625.
(7) D-Fructose 6-phosphate + D-Glyceraldehyde 3-phosphate <=> D-Erythrose 4-phosphate + D-Xylulose 5-phosphate (R01067, EC 2.2.1.1). Catalysed by transketolase: AHTJS_06995.
(8) D-Erythrose 4-phosphate + Glycerone phosphate => Sedoheptulose 1,7-bisphosphate. Sedoheptulose 1,7-bisphosphate <=> Glycerone phosphate + D-Erythrose 4-phosphate (R01829, EC 4.1.2.13). Catalysed by fructose-bisphosphate aldolase, class II: AHTJS_08770.
(9) From the product of step 7: D-Erythrose 4-phosphate + D-Fructose 6-phosphate => Sedoheptulose 7-phosphate + D-Glyceraldehyde 3-phosphate. Sedoheptulose 7-phosphate + D-Glyceraldehyde 3-phosphate <=> D-Erythrose 4-phosphate + D-Fructose 6-phosphate (R08575, EC 2.2.1.2). Catalysed by transaldolase: AHTJS_06625.
(10) From the product of step 8: Sedoheptulose 1,7-bisphosphate => Sedoheptulose 7-phosphate. Reaction R01845. No gene is listed for this step.
(11) Sedoheptulose 7-phosphate + D-Glyceraldehyde 3-phosphate <=> D-Ribose 5-phosphate + D-Xylulose 5-phosphate (R01641, EC 2.2.1.1). Catalysed by transketolase: AHTJS_06995.
(12) D-Ribose 5-phosphate <=> D-Ribulose 5-phosphate (R01056, EC 5.3.1.6). Catalysed by ribose 5-phosphate isomerase A: AHTJS_08380.
(13) From the product of step 11: D-Xylulose 5-phosphate => D-Ribulose 5-phosphate. D-Ribulose 5-phosphate <=> D-Xylulose 5-phosphate (R01529, EC 5.1.3.1). Catalysed by ribulose-phosphate 3-epimerase: AHTJS_12815.
(14) D-Ribulose 5-phosphate => D-Ribulose 1,5-bisphosphate. Reaction R01523. No gene is listed for this step.

Further reactions:
(S)-Malate <=> Pyruvate + CO2. (S)-Malate + NADP+ <=> Pyruvate + CO2 + NADPH + H+ (R00216, EC 1.1.1.40). Catalysed by malate dehydrogenase (oxaloacetate-decarboxylating)(NADP+): AHTJS_10105.

Modules complete in this genome:
CAM (Crassulacean acid metabolism), dark (M00168)
